A KEGG organism pathway
Organism: Salinispora tropica (Prokaryotes > Bacteria > Actinomycetota > Salinispora)
Genes are placed on KEGG's reference pathway by orthology. The organism may not use every step.

Reactions:
  1-Hydroxymethylnaphthalene => 1-Naphthaldehyde. 1-Hydroxymethylnaphthalene + NAD+ <=> 1-Naphthaldehyde + NADH + H+ (R06917, EC 1.1.1.1). Catalysed by S-(hydroxymethyl)glutathione dehydrogenase / alcohol dehydrogenase: Strop_2600.
  (2-Naphthyl)methanol => 2-Naphthaldehyde. (2-Naphthyl)methanol + NAD+ <=> 2-Naphthaldehyde + NADH + H+ (R06927, EC 1.1.1.1). Catalysed by S-(hydroxymethyl)glutathione dehydrogenase / alcohol dehydrogenase: Strop_2600.

This pathway is Naphthalene degradation - Salinispora tropica.
KEGG pathway stp00626
Class: Metabolism > Xenobiotics biodegradation and metabolism
